# Glycerolipid metabolism - Clostridioides difficile 630
KEGG pathway pdc00561
Organism: Clostridioides difficile 630 (Prokaryotes > Bacteria > Clostridia > Clostridioides)
The steps and any description are KEGG's general ones. This genome's genes are matched to them by orthology.
Class: Metabolism > Lipid metabolism

[Reactions]
1-Acyl-sn-glycerol 3-phosphate => Phosphatidate. Phosphatidate + CoA <=> 1-Acyl-sn-glycerol 3-phosphate + Acyl-CoA (R02241, EC 2.3.1.51). Catalysed by 1-acyl-sn-glycerol-3-phosphate acyltransferase: plsC1 (CDIF630_01912), plsC2 (CDIF630_02017).
Glycerol => sn-Glycerol 3-phosphate. ATP + Glycerol <=> ADP + sn-Glycerol 3-phosphate (R00847, EC 2.7.1.30). Catalysed by glycerol kinase: glpK1 (CDIF630_00857), glpK2 (CDIF630_01542).
Acyl phosphate + sn-Glycerol 3-phosphate => 1-Acyl-sn-glycerol 3-phosphate. Acyl phosphate + sn-Glycerol 3-phosphate <=> 1-Acyl-sn-glycerol 3-phosphate + Orthophosphate (R12241, EC 2.3.1.275). Catalysed by acyl phosphate:glycerol-3-phosphate acyltransferase: plsY (CDIF630_02885).
1,2-Diacyl-sn-glycerol => Phosphatidate. ATP + 1,2-Diacyl-sn-glycerol <=> ADP + Phosphatidate (R02240, EC 2.7.1.107). Catalysed by diacylglycerol kinase (ATP): dgkA (CDIF630_02683); diacylglycerol kinase (ATP): dagK (CDIF630_02283).
1,2-Diacyl-sn-glycerol => 3-D-Glucosyl-1,2-diacylglycerol. UDP-glucose + 1,2-Diacyl-sn-glycerol <=> UDP + 3-D-Glucosyl-1,2-diacylglycerol (R02689, EC 2.4.1.315). Catalysed by processive 1,2-diacylglycerol beta-glucosyltransferase: ugtP1 (CDIF630_00034), ugtP2 (CDIF630_01500).
3-D-Glucosyl-1,2-diacylglycerol => Diglucosyldiacylglycerol. 3-D-Glucosyl-1,2-diacylglycerol + UDP-glucose <=> Diglucosyldiacylglycerol + UDP (R04377, EC 2.4.1.315). Catalysed by processive 1,2-diacylglycerol beta-glucosyltransferase: ugtP1, ugtP2.
D-Glyceraldehyde <=> D-Glycerate. D-Glyceraldehyde + NAD+ + H2O <=> D-Glycerate + NADH + H+ (R01752, EC 1.2.1.3). Catalysed by aldehyde dehydrogenase (NAD+): aldH (CDIF630_02439).
D-Glycerate => 2-Phospho-D-glycerate. D-Glycerate + ATP <=> 2-Phospho-D-glycerate + ADP (R08572, EC 2.7.1.165). Catalysed by glycerate 2-kinase: garK (CDIF630_03367).
Acyl-[acyl-carrier protein] => Acyl phosphate. Acyl-[acyl-carrier protein] + Orthophosphate <=> Acyl phosphate + Acyl-carrier protein (R12240, EC 2.3.1.274). Catalysed by phosphate acyltransferase: plsX (CDIF630_01327).
